Organism: Acetobacter pomorum. Proteins placed by automatic annotation (unreviewed entries).

Member: glycine hydroxymethyltransferase (EC 2.1.2.1); D-alanine 2-hydroxymethyltransferase (EC 2.1.2.7). Genes: glyA (CSR02_01630, A0A2G4RFG2)
  (6R)-5,10-methylene-5,6,7,8-tetrahydrofolate + glycine + H2O = (6S)-5,6,7,8-tetrahydrofolate + L-serine [RHEA:15481]
  (6R)-5,10-methylene-5,6,7,8-tetrahydrofolate + D-alanine + H2O = 2-methylserine + (6S)-5,6,7,8-tetrahydrofolate [RHEA:10064]
Member: methylenetetrahydrofolate dehydrogenase (NADP(+)) (EC 1.5.1.5); methenyltetrahydrofolate cyclohydrolase (EC 3.5.4.9). Genes: folD (CSR02_09705, A0A2G4RB32)
  (6R)-5,10-methylene-5,6,7,8-tetrahydrofolate + NADP(+) = (6R)-5,10-methenyltetrahydrofolate + NADPH [RHEA:22812]
  (6R)-5,10-methenyltetrahydrofolate + H2O = (6R)-10-formyltetrahydrofolate + H(+) [RHEA:23700]
Other members. Genes: CSR02_09710 (A0A2G4RB42)

Pathway: tetrahydrofolate interconversion (one-carbon metabolism) in Acetobacter pomorum.
